Organism: Cognatiyoonia koreensis. Proteins placed by automatic annotation (unreviewed entries).

Member: enoyl-[acyl-carrier-protein] reductase (NADH) (EC 1.3.1.9). Genes: SAMN04488515_1269 (A0A1I0PJQ6), SAMN04488515_2117 (A0A1I0QR08)
  a 2,3-saturated acyl-[ACP] + NAD(+) = a (2E)-enoyl-[ACP] + NADH + H(+) [RHEA:10240]
Member: beta-ketoacyl-[acyl-carrier-protein] synthase III (EC 2.3.1.180). Genes: fabH (SAMN04488515_0877, A0A1I0NYZ0)
  malonyl-[ACP] + acetyl-CoA + H(+) = 3-oxobutanoyl-[ACP] + CO2 + CoA [RHEA:12080]
Member: 3-hydroxyacyl-[acyl-carrier-protein] dehydratase (EC 4.2.1.59). Genes: SAMN04488515_2113 (A0A1I0QQP5)
  a (3R)-hydroxyacyl-[ACP] = a (2E)-enoyl-[ACP] + H2O [RHEA:13097]
Member: 3-oxoacyl-[acyl-carrier-protein] reductase (EC 1.1.1.100). Genes: SAMN04488515_0776 (A0A1I0NR53)
  a (3R)-hydroxyacyl-[ACP] + NADP(+) = a 3-oxoacyl-[ACP] + NADPH + H(+) [RHEA:17397]
Member: beta-ketoacyl-[acyl-carrier-protein] synthase I (EC 2.3.1.41); beta-ketoacyl-[acyl-carrier-protein] synthase II (EC 2.3.1.179). Genes: SAMN04488515_0779 (A0A1I0NRC9)
  a fatty acyl-[ACP] + malonyl-[ACP] + H(+) = a 3-oxoacyl-[ACP] + holo-[ACP] + CO2 [RHEA:22836]
  (9Z)-hexadecenoyl-[ACP] + malonyl-[ACP] + H(+) = 3-oxo-(11Z)-octadecenoyl-[ACP] + holo-[ACP] + CO2 [RHEA:55040]
Other members. Genes: acpP (SAMN04488515_0777, A0A1I0NR74), SAMN04488515_1571 (A0A1I0Q016)

Pathway: fatty acid biosynthesis (lipid metabolism) in Cognatiyoonia koreensis.
